Fatty acid biosynthesis in Qipengyuania aquimaris

Class: Lipid metabolism. Proteins placed by automatic annotation (unreviewed entries).

Member: enoyl-[acyl-carrier-protein] reductase (NADH) (EC 1.3.1.9). Genes: fabI (GRI34_11145, A0A6I4TM11)
  a 2,3-saturated acyl-[ACP] + NAD(+) = a (2E)-enoyl-[ACP] + NADH + H(+) [RHEA:10240]
Member: beta-ketoacyl-[acyl-carrier-protein] synthase III (EC 2.3.1.180). Genes: fabH (GRI34_02255, A0A6I4TJ59)
  malonyl-[ACP] + acetyl-CoA + H(+) = 3-oxobutanoyl-[ACP] + CO2 + CoA [RHEA:12080]
Member: 3-oxoacyl-[acyl-carrier-protein] reductase (EC 1.1.1.100). Genes: fabG (GRI34_03645, A0A6I4TJY2)
  a (3R)-hydroxyacyl-[ACP] + NADP(+) = a 3-oxoacyl-[ACP] + NADPH + H(+) [RHEA:17397]
Member: beta-ketoacyl-[acyl-carrier-protein] synthase I (EC 2.3.1.41); beta-ketoacyl-[acyl-carrier-protein] synthase II (EC 2.3.1.179). Genes: fabF (GRI34_06275, A0A6I4TLR8)
  a fatty acyl-[ACP] + malonyl-[ACP] + H(+) = a 3-oxoacyl-[ACP] + holo-[ACP] + CO2 [RHEA:22836]
  (9Z)-hexadecenoyl-[ACP] + malonyl-[ACP] + H(+) = 3-oxo-(11Z)-octadecenoyl-[ACP] + holo-[ACP] + CO2 [RHEA:55040]
Other members. Genes: GRI34_06660 (A0A6I4TLN7), acpP (GRI34_06280, A0A6I4TNC5)
